Organism: Tarenaya hassleriana
Source: MapMan bin assignment (PLAZA 5.0)

Genes assigned to this bin (2):
- THA.LOC104803310
- THA.LOC104810902

MapMan bin: Protein modification > phosphorylation > protein tyrosine phosphatase (PTP) superfamily > PTP phosphatase (LMW)
Identifier: 18.4.24.2
Parent bin: Protein modification > phosphorylation > protein tyrosine phosphatase (PTP) superfamily
